Ribosome - Rickettsia philipii
KEGG pathway rph03010
Organism: Rickettsia philipii (Prokaryotes > Bacteria > Alphaproteobacteria > Rickettsia)
Projected from a reference pathway through KEGG orthologs, so not all of it need apply to this organism.
Class: Genetic Information Processing > Translation

## Genes
- rpsA (RSA_03985): 30S ribosomal protein S1 [K02945]
- rpsB (RSA_00625): 30S ribosomal protein S2 [K02967]
- rpsC (RSA_05555): 30S ribosomal protein S3 [K02982]
- rpsD (RSA_02590): 30S ribosomal protein S4 [K02986]
- rpsE (RSA_05500): 30S ribosomal protein S5 [K02988]
- rpsF (RSA_00365): 30S ribosomal protein S6 [K02990]
- RSA_00940: 30S ribosomal protein S7 [K02992]
- rpsH (RSA_05515): 30S ribosomal protein S8 [K02994]
- rpsI (RSA_01745): 30S ribosomal protein S9 [K02996]
- rpsJ (RSA_05590): 30S ribosomal protein S10 [K02946]
- RSA_05470: 30S ribosomal protein S11 [K02948]
- rpsL (RSA_00935): 30S ribosomal protein S12 [K02950]
- rpsM (RSA_05475): 30S ribosomal protein S13 [K02952]
- rpsN (RSA_05520): 30S ribosomal protein S14 [K02954]
- rpsO (RSA_03695): 30S ribosomal protein S15 [K02956]
- rpsP (RSA_07500): 30S ribosomal protein S16 [K02959]
- rpsQ (RSA_05540): 30S ribosomal protein S17 [K02961]
- rpsR (RSA_00370): 30S ribosomal protein S18 [K02963]
- rpsS (RSA_05565): 30S ribosomal protein S19 [K02965]
- rpsT (RSA_05455): 30S ribosomal protein S20 [K02968]
- rpsU (RSA_05255): 30S ribosomal protein S21 [K02970]
- rplA (RSA_00965): 50S ribosomal protein L1 [K02863]
- rplB (RSA_05570): 50S ribosomal protein L2 [K02886]
- rplC (RSA_05585): 50S ribosomal protein L3 [K02906]
- rplD (RSA_05580): 50S ribosomal protein L4 [K02926]
- rplE (RSA_05525): 50S ribosomal protein L5 [K02931]
- rplF (RSA_05510): 50S ribosomal protein L6 [K02933]
- rplL (RSA_00975): 50S ribosomal protein L7/L12 [K02935]
- rplI (RSA_00375): 50S ribosomal protein L9 [K02939]
- rplJ (RSA_00970): 50S ribosomal protein L10 [K02864]
- rplK (RSA_00960): 50S ribosomal protein L11 [K02867]
- rplM (RSA_01740): 50S ribosomal protein L13 [K02871]
- rplN (RSA_05535): 50S ribosomal protein L14 [K02874]
- rplO (RSA_05490): 50S ribosomal protein L15 [K02876]
- rplP (RSA_05550): 50S ribosomal protein L16 [K02878]
- rplQ (RSA_05460): 50S ribosomal protein L17 [K02879]
- rplR (RSA_05505): 50S ribosomal protein L18 [K02881]
- rplS (RSA_00820): 50S ribosomal protein L19 [K02884]
- rplT (RSA_05180): 50S ribosomal protein L20 [K02887]
- rplU (RSA_06425): 50S ribosomal protein L21 [K02888]
- rplV (RSA_05560): 50S ribosomal protein L22 [K02890]
- rplW (RSA_05575): 50S ribosomal protein L23 [K02892]
- rplX (RSA_05530): 50S ribosomal protein L24 [K02895]
- RSA_05160: 50S ribosomal protein L25/general stress protein Ctc [K02897]
- rpmA (RSA_06430): 50S ribosomal protein L27 [K02899]
- rpmB (RSA_00740): 50S ribosomal protein L28 [K02902]
- RSA_05545: 50S ribosomal protein L29 [K02904]
- rpmD (RSA_05495): 50S ribosomal protein L30 [K02907]
- RSA_00745: 50S ribosomal protein L31 [K02909]
- rpmF (RSA_06610): 50S ribosomal protein L32 [K02911]
- rpmG (RSA_07505): 50S ribosomal protein L33 [K02913]
- rpmH (RSA_05185): 50S ribosomal protein L34 [K02914]
- rpmI (RSA_05175): 50S ribosomal protein L35 [K02916]
- rpmJ (RSA_04320): 50S ribosomal protein L36 [K02919]
- RSA_r07635: 16S ribosomal RNA [K01977]
- RSA_r07637: 23S ribosomal RNA [K01980]
- RSA_r07633: 5S ribosomal RNA [K01985]
